L-lysine biosynthesis via DAP pathway in Sphaerimonospora thailandensis

Class: Amino-acid biosynthesis. Proteins placed by automatic annotation (unreviewed entries).

Sub-pathway: (S)-tetrahydrodipicolinate from L-aspartate
Step 1 of 4: aspartate kinase (EC 2.7.2.4). Genes: Mth01_34180 (A0A8J3W0H4)
  L-aspartate + ATP = 4-phospho-L-aspartate + ADP [RHEA:23776]
Step 2 of 4: aspartate-semialdehyde dehydrogenase (EC 1.2.1.11). Genes: asd (Mth01_34170, A0A8J3VZH8)
  L-aspartate 4-semialdehyde + phosphate + NADP(+) = 4-phospho-L-aspartate + NADPH + H(+) [RHEA:24284]
Step 3 of 4: 4-hydroxy-tetrahydrodipicolinate synthase (EC 4.3.3.7). Genes: dapA_2 (Mth01_50430, A0A8J3RDJ8), dapA_1 (Mth01_42210, A0A8J3RGK2), dapA2 (Mth01_09720, A0A8J3VXA1)
  L-aspartate 4-semialdehyde + pyruvate = (2S,4S)-4-hydroxy-2,3,4,5-tetrahydrodipicolinate + H2O + H(+) [RHEA:34171]
Step 4 of 4: 4-hydroxy-tetrahydrodipicolinate reductase (EC 1.17.1.8). Genes: dapB (Mth01_09850, A0A8J3VXQ4)
  (S)-2,3,4,5-tetrahydrodipicolinate + NAD(+) + H2O = (2S,4S)-4-hydroxy-2,3,4,5-tetrahydrodipicolinate + NADH + H(+) [RHEA:35323]
  (S)-2,3,4,5-tetrahydrodipicolinate + NADP(+) + H2O = (2S,4S)-4-hydroxy-2,3,4,5-tetrahydrodipicolinate + NADPH + H(+) [RHEA:35331]

Sub-pathway: LL-2,6-diaminopimelate from (S)-tetrahydrodipicolinate (succinylase route)
Step 1 of 3: 2,3,4,5-tetrahydropyridine-2,6-dicarboxylate N-succinyltransferase (EC 2.3.1.117). Genes: dapD (Mth01_19590, A0A8J3VZB3)
  (S)-2,3,4,5-tetrahydrodipicolinate + succinyl-CoA + H2O = (S)-2-succinylamino-6-oxoheptanedioate + CoA [RHEA:17325]

Sub-pathway: DL-2,6-diaminopimelate from LL-2,6-diaminopimelate
Step 1 of 1: diaminopimelate epimerase (EC 5.1.1.7). Genes: dapF (Mth01_09290, A0A8J3R6E1)
  (2S,6S)-2,6-diaminopimelate = meso-2,6-diaminopimelate [RHEA:15393]

Sub-pathway: L-lysine from DL-2,6-diaminopimelate
Step 1 of 1: diaminopimelate decarboxylase (EC 4.1.1.20). Genes: lysA_1 (Mth01_27630, A0A8J3R8X7)
  meso-2,6-diaminopimelate + H(+) = L-lysine + CO2 [RHEA:15101]
